# RNA processing > RNA modification > tRNA methylation > TRM7-TRM732/TRM734 tRNA cytidine/guanosine-methyltransferase complex > component TRM732

Organism: Beta vulgaris
Source: MapMan bin assignment (PLAZA 5.0)

Genes assigned to this bin (1):
- EL10Ac2g02971

Identifier: 16.5.7.2.2
Parent bin: RNA processing > RNA modification > tRNA methylation > TRM7-TRM732/TRM734 tRNA cytidine/guanosine-methyltransferase complex
